Insulin signaling in adipocytes (normal condition)
Organism: Pan troglodytes. WikiPathways WP3634.
This pathway was inferred from Homo sapiens pathway WP3634.gpml (WP3634_r137773) with a 96.0% conversion rate.
Classified as: fat cell; insulin signaling pathway

The paper (1) describes insulin signalling in human adipocytes under normal and diabetic states using mathematical models based on experimental data. This model corresponds to insulin signalling under normal conditions. Insulin signalling under diabetic condition is represented in WP3635.
The model has been converted to GPML using the PathSBML plugin from PathVIsio, importing the model BIOMD0000000448 from the BioModels Database directly. The layout has been improved manually.

Proteins on this pathway have targeted assays available via the CPTAC Assay Portal.


Members (8): TBC1D4, SLC2A4, INSR, IRS1, AKT2, RPS6, RPS6KB1, MTOR

Compounds: X (CHEBI:36080), X (KEGG Compound C00562), insulin (CHEBI:5931), P (CHEBI:28659)

Notes on components:
- INSR: Inactive, plasma membrane
- INSR: Inactive, internalized
- INSR: insulin bound
- INSR: internalized and tyrosine phosphorylated
- INSR: Tyrosine phosphorylated
- X: inactive feedback protein
- X: active feedback protein
References:
- Brännmark C et al. (2013) Insulin signaling in type 2 diabetes: experimental and modeling analyses reveal mechanisms of insulin resistance in human adipocytes. J Biol Chem. PMID 23400783